EMBL GEMs Nocardia pseudobrasiliensis NBRC 108224: Sulfur metabolism
Organism: Nocardia pseudobrasiliensis NBRC 108224
4 reactions and 4 genes.
The model file names no subsystems; reactions are grouped by the subsystem or pathway that their identifiers have in BiGG, VMH, KEGG or MetaCyc, so a group may be only a fragment of its pathway.

1. FMNH2 dependent monooxygenase (FDMOtau)
   Reduced FMN + O2 + Taurine -> Aminoacetaldehyde + FMN + H+ + H2O + Sulfite  (cytosol)
   Genes: WP_068000153.1

2. Aminoacetaldehyde oxidation (ALDD31)
   Aminoacetaldehyde + H2O + NAD+ -> Glycine + 2 H+ + NADH  (cytosol)
   Genes: WP_068009148.1

3. MSHAMID
   H2O + Bimane conjugated mycothiol (mtb) -> 1D-myo-inositol 2-deoxy-D-glucopyranoside + Acetyl-cystine-bimane  (cytosol)
   Genes: WP_062504060.1

4. Mycothiol synthase (MSHS)
   Acetyl-CoA + Cys-1D-myo-inositol 2-deoxy-D-glucopyranoside -> CoA + Mycothiol (reduced)  (cytosol)
   Genes: WP_068006988.1

Genes: WP_068009148.1, WP_068000153.1, WP_062504060.1, WP_068006988.1